RNA processing > organelle machinery > RNA modification > C-to-U RNA editing > PPR-type RNA editing factor activities > RNA editing factor (CRR22)
Quercus lobata, MapMan bin assignment (PLAZA 5.0)

Identifier: 16.11.3.3.4.45
Parent bin: RNA processing > organelle machinery > RNA modification > C-to-U RNA editing > PPR-type RNA editing factor activities

Genes assigned to this bin (1):
- CRR22 (Pentatricopeptide repeat (PPR) superfamily protein)
